Glycerol degradation via glycerol kinase pathway in Pantoea deleyi

Class: Polyol metabolism. Proteins placed by automatic annotation (unreviewed entries).

Sub-pathway: sn-glycerol 3-phosphate from glycerol
Step 1 of 1: glycerol kinase (EC 2.7.1.30). Genes: glpK (FJW01_05380, A0A506QIR5)
  glycerol + ATP = sn-glycerol 3-phosphate + ADP + H(+) [RHEA:21644]
